Lipids in Henriciella aquimarina LMG 24711
Subsystem of EMBL GEMs Henriciella aquimarina LMG 24711, a genome-scale metabolic model of Henriciella aquimarina LMG 24711. It holds 5 reactions and 3 genes.
The model file names no subsystems; reactions are grouped by the subsystem or pathway that their identifiers have in BiGG, VMH, KEGG or MetaCyc, so a group may be only a fragment of its pathway.

1. Acetyl CoA C acyltransferase  decanoyl CoA, EC 2.3.1.16
   Acetyl-CoA + Decanoyl CoA <=> 3-Oxododecanoyl-CoA + CoA  (cytosol)
   Genes: WP_084397162.1

2. Acetyl CoA C acyltransferase  dodecanoyl CoA
   Acetyl-CoA + Dodecanoyl CoA n C120CoA <=> 3-Oxotetradecanoyl-CoA + CoA  (cytosol)
   Genes: WP_084397162.1

3. Acyl CoA dehydrogenase  2 methylbutnoyl CoA, EC 1.3.99.2
   O2 + 2 2-Methylbutanoyl-CoA => 2 H2O + 2 Trans-2-Methylbut-2-enoyl-CoA  (cytosol)
   Genes: WP_084395948.1

4. Acyl CoA dehydrogenase  decanoyl CoA, EC 1.1.1, 1.3.99.3
   NAD+ + Decanoyl CoA <=> Trans-Dec-2-enoyl-CoA + H+ + NADH  (cytosol)
   Genes: WP_084395948.1 or WP_084396688.1

5. Acyl CoA dehydrogenase  dodecanoyl CoA
   NAD+ + Dodecanoyl CoA n C120CoA <=> H+ + NADH + Trans Dodec 2 enoyl CoA  (cytosol)
   Genes: WP_084395948.1 or WP_084396688.1

Genes: WP_084397162.1, WP_084395948.1, WP_084396688.1